Organism: Mus musculus (translated from human by orthology)
Evidence: text mining, prediction, high-throughput screens or automatic expansion of pathway diagrams; not curated as such by hand

Text-mined or predicted regulation:
Tnf (Tumor necrosis factor) acts on [this gene product] [REACH, Sparser; PMID 24705157, 29209219, 33732337]
Adam17 (Disintegrin and metalloproteinase domain-containing protein 17) acts on [this gene product] [Sparser; PMID 24705157]
Transcription factors without a cited paper, each regulates transcription of [this gene product]: Ctcf [HOCOMOCO, PAZAR, DoRothEA confidence C]; E2f1, Egr1, Fos, Foxa1, Gata2, Gata3, Hnf4a, Sox2, Spi1, Stat1, Tfap2c, Tp53 [PAZAR, DoRothEA confidence D]; Elf3, Hnf1b, Irf1, Irf3, Prdm1, Sp2, Stat5b [ReMap, DoRothEA confidence D]; Mitf [ARACNe-GTEx, PAZAR, DoRothEA confidence D]; Nfya [HOCOMOCO, JASPAR, ReMap, DoRothEA confidence C]; Nfyb [ENCODE-proximal]
Phosphorylation at Ser211 by Tnf [REACH, Sparser; PMID 29209219]; Mapk14 [Reactome]; Mapk11 [Reactome]
Phosphorylation at Ser359 by Tnf [REACH, Sparser; PMID 24705157, 33732337]; Adam17 [Sparser; PMID 24705157]
Phosphorylation at Ser375 by Tnf [REACH, Sparser; PMID 24705157, 33732337]; Adam17 [Sparser; PMID 24705157]; Mapk11 [Reactome]
Phosphorylation at Thr645 by Tnf [Sparser; PMID 33732337]; Adam17 [Sparser; PMID 24705157]

Target: Rps6ka5
Identifier: Q8C050
Protein name: Ribosomal protein S6 kinase alpha-5